Riboflavin biosynthesis in Halomonas stenophila

Class: Cofactor biosynthesis. Proteins placed by automatic annotation (unreviewed entries).

Sub-pathway: 2-hydroxy-3-oxobutyl phosphate from D-ribulose 5-phosphate
Step 1 of 1: 3,4-dihydroxy-2-butanone-4-phosphate synthase (EC 4.1.99.12). Genes: ribB (FHR97_001957, A0A7W5EUM9)
  D-ribulose 5-phosphate = (2S)-2-hydroxy-3-oxobutyl phosphate + formate + H(+) [RHEA:18457]

Sub-pathway: 5-amino-6-(D-ribitylamino)uracil from GTP
Step 1 of 4: GTP cyclohydrolase II (EC 3.5.4.25). Genes: ribA (FHR97_001408, A0A7W5HKY0)
  GTP + 4 H2O = 2,5-diamino-6-hydroxy-4-(5-phosphoribosylamino)-pyrimidine + formate + 2 phosphate + 3 H(+) [RHEA:23704]
Step 2 of 4: diaminohydroxyphosphoribosylaminopyrimidine deaminase (EC 3.5.4.26); 5-amino-6-(5-phosphoribosylamino)uracil reductase (EC 1.1.1.193). Genes: FHR97_001958 (A0A7W5EUQ6)
  2,5-diamino-6-hydroxy-4-(5-phosphoribosylamino)-pyrimidine + H2O + H(+) = 5-amino-6-(5-phospho-D-ribosylamino)uracil + NH4(+) [RHEA:21868]
  5-amino-6-(5-phospho-D-ribitylamino)uracil + NADP(+) = 5-amino-6-(5-phospho-D-ribosylamino)uracil + NADPH + H(+) [RHEA:17845]

Sub-pathway: riboflavin from 2-hydroxy-3-oxobutyl phosphate and 5-amino-6-(D-ribitylamino)uracil
Step 1 of 2: 6,7-dimethyl-8-ribityllumazine synthase (EC 2.5.1.78). Genes: ribH (FHR97_001956, A0A7W5ETD5), ribH (FHR97_002094, A0A7W5ETM4)
  (2S)-2-hydroxy-3-oxobutyl phosphate + 5-amino-6-(D-ribitylamino)uracil = 6,7-dimethyl-8-(1-D-ribityl)lumazine + phosphate + 2 H2O + H(+) [RHEA:26152]
